MapMan bin: Lipid metabolism > glycerolipid metabolism > cardiolipin biosynthesis > cardiolipin synthase
Species: Oryza sativa Japonica Group
Database: MapMan bin assignment (MapMan store resource 541)
Identifier: 5.2.8.1
Parent bin: Lipid metabolism > glycerolipid metabolism > cardiolipin biosynthesis

Genes assigned to this bin (1):
- LOC4325867 (CDP-diacylglycerol--glycerol-3-phosphate 3-phosphatidyltransferase 1, chloroplastic-like)
